EMBL GEMs Actibacterium mucosum KCTC 23349: Vitamins and Cofactor Biosynthesis
Organism: Actibacterium mucosum KCTC 23349
3 reactions and 3 genes.
The model file names no subsystems; reactions are grouped by the subsystem or pathway that their identifiers have in BiGG, VMH, KEGG or MetaCyc, so a group may be only a fragment of its pathway.

- Coenzyme A + H2O => 2 H+ + Pantetheine 4'-phosphate + Adenosine 3',5'-bisphosphate in the cytosol. Acyl Carrier Protein Synthase (EC 3.6.1.-), encoded by WP_035255554.1.
- 2 S-Adenosyl-L-methionine + Coproporphyrinogen III + 2 Nicotinamide adenine dinucleotide phosphate - reduced + 2 Ferredoxin (oxidized form 4:2) => 2 CO2 + 2 5'-Deoxyadenosine + 2 H+ + 2 L-Methionine + 2 Nicotinamide adenine dinucleotide phosphate + Protoporphyrinogen IX + 2 Ferredoxin (reduced form 4:2) in the cytosol. Oxygen Independent coproporphyrinogen-III oxidase, encoded by WP_035256053.1.
- D-4'-Phosphopantothenate + CTP + L-Cysteine => N-((R)-4-Phosphopantothenoyl)-L-cysteine + CDP + H+ + Phosphate in the cytosol. Phosphopantothenate-cysteine ligase (EC 6.3.2.5), encoded by WP_035260264.1.